Porphyrin and chlorophyll metabolism in Massiliomicrobiota sp. An80 & An105 & An134 & An142 (metagenomic species pangenome msp_0828)
Subsystem of Gut microbiome atlas model msp_0828, a genome-scale metabolic model of Massiliomicrobiota sp. An80 & An105 & An134 & An142 (metagenomic species pangenome msp_0828). It holds 7 reactions.
The model file names no subsystems; reactions are grouped by the subsystem or pathway that their identifiers have in BiGG, VMH, KEGG or MetaCyc, so a group may be only a fragment of its pathway.

1. 5-Aminolevulinate hydro-lyase(adding 5-aminolevulinate and, EC 4.2.1.24
   2 5-Aminolevulinate -> 2 H2O + H+ + Porphobilinogen  (cytosol)

2. Porphobilinogen ammonia-lyase (polymerizing), EC 2.5.1.61, 4.3.1.8
   H2O + 4 Porphobilinogen -> 4 NH3 + Hydroxymethylbilane  (cytosol)

3. Hydroxymethylbilane hydro-lyase(cyclizing), EC 4.2.1.75
   Hydroxymethylbilane <-> H2O + UroporphyrinogenIII  (cytosol)

4. Fe(II):oxygen oxidoreductase, EC 1.16.3.1
   O2 + 4 H+ + 4 Fe2+ -> 2 H2O + 4 fe3  (cytosol)

5. coproporphyrinogen-III:S-adenosyl-L-methionine, EC 1.3.99.22
   2 S-Adenosyl-L-methionine + CoproporphyrinogenIII <-> 2 CO2 + 2 L-Methionine + ProtoporphyrinogenIX + 2 5'-Deoxyadenosine  (cytosol)

6. L-Glutamate:tRNA(Glu) ligase (AMP-forming), EC 6.1.1.17, 6.1.1.24
   ATP + L-Glutamate + H+ + tRNA-Glu -> PPi + AMP + L-Glutamyl-tRNA-Glu  (cytosol)

7. cobaltochelatase, EC 6.6.1.2
   H2O + ATP + Co2+ + Hydrogenobyrinate diamide <-> ADP + Phosphate + 2 H+ + Cob(II)yrinate diamide  (cytosol)